Pathway: Peroxisome - Corynebacterium suedekumii
KEGG pathway csue04146
Organism: Corynebacterium suedekumii (Prokaryotes > Bacteria > Actinomycetota > Corynebacterium)
Projected from a reference pathway through KEGG orthologs, so not all of it need apply to this organism.
Only part of this genome's gene assignments is listed here.
Class: Cellular Processes > Transport and catabolism

Genes
  QP029_05410: long-chain-fatty-acid--CoA ligase [K01897; EC 6.2.1.3]
  QP029_13990: long-chain fatty acid--CoA ligase [K01897; EC 6.2.1.3]
  QP029_07210: NUDIX domain-containing protein [K03426; EC 3.6.1.22]
